Organism: Homo sapiens
Evidence: text mining, prediction, high-throughput screens or automatic expansion of pathway diagrams; not curated as such by hand

Text-mined or predicted regulation:
1. F2 (Prothrombin) acts on [this gene product] [REACH; PMID 12930825]
2. HRH1 (Histamine H1 receptor) acts on [this gene product] [Sparser; PMID 28294518]
3. Transcription factors without a cited paper, each regulates transcription of [this gene product]: ARID2, NRF1, ZNF318 [ReMap, DoRothEA confidence D]; E2F1, E2F4, ETS1, FOS, FOXA1, SPI1, STAT1 [PAZAR, DoRothEA confidence D]; FOXK2 [JASPAR, ReMap, DoRothEA confidence C]
4. Phosphorylation at Ser23 by F2 [REACH; PMID 12930825]
5. Phosphorylation at Thr24 by F2 [REACH; PMID 12930825]
6. Phosphorylation at Ser95 by [this gene product] [REACH; PMID 33213278]; HRH1 [Sparser; PMID 28294518]
7. Phosphorylation at Ser161 by F2 [REACH; PMID 12930825]

Target: SNAP23
Identifier: O00161
Protein name: Synaptosomal-associated protein 23